Organism: Bradyrhizobium cytisi. Proteins placed by automatic annotation (unreviewed entries).

Sub-pathway: (S)-malate from isocitrate
Step 2 of 2: malate synthase (EC 2.3.3.9). Genes: glcB (FXB38_33680, A0A5S4W296)
  glyoxylate + acetyl-CoA + H2O = (S)-malate + CoA + H(+) [RHEA:18181]

Pathway: glyoxylate cycle (carbohydrate metabolism) in Bradyrhizobium cytisi.
